Organism: Capsella rubella
Source: PlantRegMap
Method: promoter scan with the factor's binding motif, no further support

Genes with the motif in their promoter (896):
Carubv10002941m.g, Carubv10017095m.g, Carubv10023394m.g, Carubv10011298m.g, Carubv10008507m.g, Carubv10021451m.g, Carubv10001956m.g, Carubv10024826m.g, Carubv10010698m.g, Carubv10023230m.g, Carubv10009341m.g, Carubv10017635m.g, Carubv10022706m.g, Carubv10028364m.g, Carubv10019952m.g, Carubv10018492m.g, Carubv10021564m.g, Carubv10022933m.g, Carubv10016664m.g, Carubv10000850m.g, Carubv10022682m.g, Carubv10022155m.g, Carubv10021495m.g, Carubv10006031m.g, Carubv10015108m.g,
Carubv10019032m.g, Carubv10012334m.g, Carubv10021735m.g, Carubv10004987m.g, Carubv10019163m.g, Carubv10009400m.g, Carubv10001648m.g, Carubv10007297m.g, Carubv10013741m.g, Carubv10025324m.g, Carubv10028628m.g, Carubv10024636m.g, Carubv10002563m.g, Carubv10008337m.g, Carubv10004786m.g, Carubv10009047m.g, Carubv10008821m.g, Carubv10014726m.g, Carubv10024222m.g, Carubv10027378m.g, Carubv10002312m.g, Carubv10003859m.g, Carubv10019544m.g, Carubv10027810m.g, Carubv10005332m.g,
Carubv10000043m.g, Carubv10017920m.g, Carubv10025220m.g, Carubv10009517m.g, Carubv10027633m.g, Carubv10018385m.g, Carubv10012779m.g, Carubv10025418m.g, Carubv10022224m.g, Carubv10006147m.g, Carubv10017091m.g, Carubv10017378m.g, Carubv10002930m.g, Carubv10013471m.g, Carubv10014784m.g, Carubv10007876m.g, Carubv10012884m.g, Carubv10010536m.g, Carubv10017083m.g, Carubv10018144m.g, Carubv10016596m.g, Carubv10006487m.g, Carubv10009327m.g, Carubv10013666m.g, Carubv10012415m.g,
Carubv10013114m.g, Carubv10000977m.g, Carubv10010570m.g, Carubv10012457m.g, Carubv10028075m.g, Carubv10007291m.g, Carubv10006704m.g, Carubv10007239m.g, Carubv10001313m.g, Carubv10007980m.g, Carubv10024536m.g, Carubv10008393m.g, Carubv10006748m.g, Carubv10017579m.g, Carubv10018774m.g, Carubv10003667m.g, Carubv10000754m.g, Carubv10001782m.g, Carubv10011050m.g, Carubv10016661m.g, Carubv10004493m.g, Carubv10006030m.g, Carubv10024530m.g, Carubv10019783m.g, Carubv10003976m.g,
Carubv10026661m.g, Carubv10021851m.g, Carubv10003608m.g, Carubv10018295m.g, Carubv10022180m.g, Carubv10021386m.g, Carubv10018237m.g, Carubv10012538m.g, Carubv10003556m.g, Carubv10008236m.g, Carubv10002020m.g, Carubv10018288m.g, Carubv10014490m.g, Carubv10028201m.g, Carubv10021726m.g, Carubv10014357m.g, Carubv10006860m.g, Carubv10021733m.g, Carubv10015998m.g, Carubv10022530m.g, Carubv10000168m.g, Carubv10027864m.g, Carubv10010431m.g, Carubv10011719m.g, Carubv10018532m.g,
Carubv10002519m.g, Carubv10027798m.g, Carubv10013190m.g, Carubv10007855m.g, Carubv10026572m.g, Carubv10004613m.g, Carubv10011161m.g, Carubv10022666m.g, Carubv10007476m.g, Carubv10005188m.g, Carubv10007573m.g, Carubv10026231m.g, Carubv10020575m.g, Carubv10007039m.g, Carubv10024209m.g, Carubv10011614m.g, Carubv10022343m.g, Carubv10028121m.g, Carubv10005945m.g, Carubv10013948m.g, Carubv10009475m.g, Carubv10017861m.g, Carubv10010100m.g, Carubv10018820m.g, Carubv10020304m.g,
Carubv10000715m.g, Carubv10021480m.g, Carubv10009451m.g, Carubv10003259m.g, Carubv10003549m.g, Carubv10019063m.g, Carubv10005242m.g, Carubv10023093m.g, Carubv10022466m.g, Carubv10014820m.g, Carubv10005626m.g, Carubv10023970m.g, Carubv10014380m.g, Carubv10015120m.g, Carubv10015292m.g, Carubv10017716m.g, Carubv10019505m.g, Carubv10026991m.g, Carubv10001794m.g, Carubv10015744m.g, Carubv10013398m.g, Carubv10024709m.g, Carubv10026364m.g, Carubv10020656m.g, Carubv10021585m.g,
Carubv10009124m.g, Carubv10002913m.g, Carubv10010854m.g, Carubv10012239m.g, Carubv10022835m.g, Carubv10018904m.g, Carubv10002081m.g, Carubv10027047m.g, Carubv10010269m.g, Carubv10012057m.g, Carubv10017030m.g, Carubv10016620m.g, Carubv10001809m.g, Carubv10010941m.g, Carubv10009157m.g, Carubv10023217m.g, Carubv10018890m.g, Carubv10016687m.g, Carubv10004702m.g, Carubv10006206m.g, Carubv10020726m.g, Carubv10002064m.g, Carubv10027590m.g, Carubv10000647m.g, Carubv10028272m.g,
Carubv10014648m.g, Carubv10023650m.g, Carubv10006634m.g, Carubv10012731m.g, Carubv10015595m.g, Carubv10007188m.g, Carubv10009137m.g, Carubv10013483m.g, Carubv10010493m.g, Carubv10016838m.g, Carubv10011929m.g, Carubv10005119m.g, Carubv10008460m.g, Carubv10016868m.g, Carubv10011546m.g, Carubv10003828m.g, Carubv10023037m.g, Carubv10006035m.g, Carubv10016422m.g, Carubv10005633m.g, Carubv10021714m.g, Carubv10001662m.g, Carubv10013687m.g, Carubv10011032m.g, Carubv10004878m.g,
Carubv10011430m.g, Carubv10000401m.g, Carubv10000234m.g, Carubv10021643m.g, Carubv10018320m.g, Carubv10009192m.g, Carubv10018407m.g, Carubv10002203m.g, Carubv10015604m.g, Carubv10026613m.g, Carubv10003670m.g, Carubv10024983m.g, Carubv10004206m.g, Carubv10003113m.g, Carubv10025496m.g, Carubv10024672m.g, Carubv10024167m.g, Carubv10025592m.g, Carubv10020007m.g, Carubv10028537m.g, Carubv10004492m.g, Carubv10003675m.g, Carubv10008090m.g, Carubv10012722m.g, Carubv10015504m.g,
Carubv10024499m.g, Carubv10003515m.g, Carubv10007028m.g, Carubv10025669m.g, Carubv10019696m.g, Carubv10002214m.g, Carubv10028392m.g, Carubv10023029m.g, Carubv10003794m.g, Carubv10015752m.g, Carubv10023591m.g, Carubv10021438m.g, Carubv10005543m.g, Carubv10008195m.g, Carubv10004937m.g, Carubv10020593m.g, Carubv10000641m.g, Carubv10023887m.g, Carubv10018928m.g, Carubv10018827m.g, Carubv10017008m.g, Carubv10008775m.g, Carubv10010619m.g, Carubv10018289m.g, Carubv10027980m.g,
Carubv10010997m.g, Carubv10001255m.g, Carubv10016423m.g, Carubv10003191m.g, Carubv10026412m.g, Carubv10024579m.g, Carubv10007362m.g, Carubv10024496m.g, Carubv10001230m.g, Carubv10003537m.g, Carubv10025700m.g, Carubv10007176m.g, Carubv10000321m.g, Carubv10013521m.g, Carubv10016193m.g, Carubv10026005m.g, Carubv10022029m.g, Carubv10003392m.g, Carubv10015039m.g, Carubv10001172m.g, Carubv10011891m.g, Carubv10005875m.g, Carubv10009423m.g, Carubv10011890m.g, Carubv10013397m.g,
Carubv10007208m.g, Carubv10016819m.g, Carubv10020780m.g, Carubv10021367m.g, Carubv10023511m.g, Carubv10008575m.g, Carubv10009477m.g, Carubv10009977m.g, Carubv10026590m.g, Carubv10023923m.g, Carubv10006019m.g, Carubv10006728m.g, Carubv10017219m.g, Carubv10014888m.g, Carubv10009346m.g, Carubv10006130m.g, Carubv10028253m.g, Carubv10008255m.g, Carubv10008944m.g, Carubv10022522m.g, Carubv10002486m.g, Carubv10026333m.g, Carubv10015825m.g, Carubv10006719m.g, Carubv10006301m.g,
Carubv10027553m.g, Carubv10011879m.g, Carubv10021686m.g, Carubv10015288m.g, Carubv10014795m.g, Carubv10025393m.g, Carubv10001878m.g, Carubv10004025m.g, Carubv10023601m.g, Carubv10002006m.g, Carubv10007446m.g, Carubv10020283m.g, Carubv10011328m.g, Carubv10012355m.g, Carubv10024322m.g, Carubv10008822m.g, Carubv10011215m.g, Carubv10006426m.g, Carubv10004467m.g, Carubv10016837m.g, Carubv10027206m.g, Carubv10021611m.g, Carubv10019547m.g, Carubv10012497m.g, Carubv10022936m.g,
Carubv10007015m.g, Carubv10007550m.g, Carubv10012166m.g, Carubv10007035m.g, Carubv10016769m.g, Carubv10018673m.g, Carubv10027599m.g, Carubv10017347m.g, Carubv10010297m.g, Carubv10016086m.g, Carubv10005210m.g, Carubv10025701m.g, Carubv10020756m.g, Carubv10008341m.g, Carubv10008690m.g, Carubv10011913m.g, Carubv10001387m.g, Carubv10011825m.g, Carubv10025111m.g, Carubv10027184m.g, Carubv10003919m.g, Carubv10011579m.g, Carubv10016731m.g, Carubv10007906m.g, Carubv10009487m.g,
Carubv10012169m.g, Carubv10027757m.g, Carubv10011431m.g, Carubv10022573m.g, Carubv10026169m.g, Carubv10014477m.g, Carubv10023336m.g, Carubv10012410m.g, Carubv10021796m.g, Carubv10011082m.g, Carubv10028238m.g, Carubv10014702m.g, Carubv10002297m.g, Carubv10011475m.g, Carubv10016466m.g, Carubv10019005m.g, Carubv10022748m.g, Carubv10022536m.g, Carubv10025206m.g, Carubv10020707m.g, Carubv10023005m.g, Carubv10024603m.g, Carubv10017586m.g, Carubv10015392m.g, Carubv10027605m.g,
Carubv10026603m.g, Carubv10022946m.g, Carubv10012725m.g, Carubv10023664m.g, Carubv10028499m.g, Carubv10002847m.g, Carubv10027943m.g, Carubv10012661m.g, Carubv10000815m.g, Carubv10009778m.g, Carubv10006700m.g, Carubv10016134m.g, Carubv10001684m.g, Carubv10024783m.g, Carubv10009911m.g, Carubv10014843m.g, Carubv10008547m.g, Carubv10023609m.g, Carubv10018030m.g, Carubv10021640m.g, Carubv10007334m.g, Carubv10027214m.g, Carubv10020185m.g, Carubv10016595m.g, Carubv10002856m.g,
Carubv10004958m.g, Carubv10027509m.g, Carubv10025942m.g, Carubv10002335m.g, Carubv10023125m.g, Carubv10018195m.g, Carubv10022077m.g, Carubv10027986m.g, Carubv10027442m.g, Carubv10021355m.g, Carubv10027492m.g, Carubv10007682m.g, Carubv10006810m.g, Carubv10000002m.g, Carubv10021800m.g, Carubv10001168m.g, Carubv10000963m.g, Carubv10006057m.g, Carubv10010412m.g, Carubv10019921m.g, Carubv10009259m.g, Carubv10027200m.g, Carubv10018956m.g, Carubv10000838m.g, Carubv10015564m.g,
Carubv10010209m.g, Carubv10012448m.g, Carubv10000350m.g, Carubv10024523m.g, Carubv10022673m.g, Carubv10002557m.g, Carubv10011563m.g, Carubv10005725m.g, Carubv10011096m.g, Carubv10005153m.g, Carubv10010507m.g, Carubv10016439m.g, Carubv10011137m.g, Carubv10024721m.g, Carubv10028646m.g, Carubv10002802m.g, Carubv10007921m.g, Carubv10001420m.g, Carubv10024846m.g, Carubv10018315m.g, Carubv10018671m.g, Carubv10012234m.g, Carubv10013218m.g, Carubv10007048m.g, Carubv10012383m.g,
Carubv10018854m.g, Carubv10021944m.g, Carubv10013136m.g, Carubv10013870m.g, Carubv10024683m.g, Carubv10001139m.g, Carubv10002635m.g, Carubv10017391m.g, Carubv10019093m.g, Carubv10006271m.g, Carubv10017529m.g, Carubv10011999m.g, Carubv10012506m.g, Carubv10009754m.g, Carubv10025397m.g, Carubv10022096m.g, Carubv10015696m.g, Carubv10001382m.g, Carubv10025302m.g, Carubv10001929m.g, Carubv10018367m.g, Carubv10007372m.g, Carubv10012879m.g, Carubv10025435m.g, Carubv10003122m.g,
Carubv10007496m.g, Carubv10001721m.g, Carubv10014741m.g, Carubv10019246m.g, Carubv10011504m.g, Carubv10008360m.g, Carubv10016042m.g, Carubv10019011m.g, Carubv10025490m.g, Carubv10025184m.g, Carubv10019690m.g, Carubv10022827m.g, Carubv10024500m.g, Carubv10024961m.g, Carubv10012397m.g, Carubv10012243m.g, Carubv10000609m.g, Carubv10010326m.g, Carubv10019980m.g, Carubv10017457m.g, Carubv10025689m.g, Carubv10002204m.g, Carubv10000227m.g, Carubv10025309m.g, Carubv10028350m.g,
Carubv10028616m.g, Carubv10003324m.g, Carubv10009353m.g, Carubv10024473m.g, Carubv10010970m.g, Carubv10012014m.g, Carubv10013428m.g, Carubv10006304m.g, Carubv10002650m.g, Carubv10000264m.g, Carubv10019022m.g, Carubv10017982m.g, Carubv10012528m.g, Carubv10013691m.g, Carubv10015656m.g, Carubv10028441m.g, Carubv10024746m.g, Carubv10008948m.g, Carubv10009593m.g, Carubv10014259m.g, Carubv10003542m.g, Carubv10022371m.g, Carubv10013794m.g, Carubv10003673m.g, Carubv10011406m.g,
Carubv10010331m.g, Carubv10018990m.g, Carubv10020507m.g, Carubv10028055m.g, Carubv10007987m.g, Carubv10003437m.g, Carubv10001004m.g, Carubv10005230m.g, Carubv10008126m.g, Carubv10000869m.g, Carubv10007546m.g, Carubv10015397m.g, Carubv10018031m.g, Carubv10003386m.g, Carubv10010876m.g, Carubv10000342m.g, Carubv10028453m.g, Carubv10020520m.g, Carubv10028594m.g, Carubv10002260m.g, Carubv10017469m.g, Carubv10000909m.g, Carubv10019647m.g, Carubv10015822m.g, Carubv10003133m.g,
Carubv10009323m.g, Carubv10017549m.g, Carubv10013474m.g, Carubv10006698m.g, Carubv10021602m.g, Carubv10013421m.g, Carubv10006709m.g, Carubv10016141m.g, Carubv10005586m.g, Carubv10028423m.g, Carubv10015471m.g, Carubv10017753m.g, Carubv10009313m.g, Carubv10012330m.g, Carubv10011398m.g, Carubv10010004m.g, Carubv10005937m.g, Carubv10007408m.g, Carubv10027278m.g, Carubv10002238m.g, Carubv10002980m.g, Carubv10012954m.g, Carubv10011865m.g, Carubv10017290m.g, Carubv10023153m.g,
Carubv10003943m.g, Carubv10017705m.g, Carubv10012117m.g, Carubv10004238m.g, Carubv10001425m.g, Carubv10020489m.g, Carubv10012119m.g, Carubv10023867m.g, Carubv10025223m.g, Carubv10003768m.g, Carubv10005759m.g, Carubv10018477m.g, Carubv10010327m.g, Carubv10026962m.g, Carubv10006585m.g, Carubv10020539m.g, Carubv10021156m.g, Carubv10011729m.g, Carubv10012366m.g, Carubv10020871m.g, Carubv10017448m.g, Carubv10010586m.g, Carubv10000996m.g, Carubv10001051m.g, Carubv10021098m.g,
Carubv10016711m.g, Carubv10012284m.g, Carubv10015606m.g, Carubv10022008m.g, Carubv10015003m.g, Carubv10013006m.g, Carubv10018566m.g, Carubv10021169m.g, Carubv10003384m.g, Carubv10015957m.g, Carubv10009189m.g, Carubv10015947m.g, Carubv10014115m.g, Carubv10016324m.g, Carubv10013578m.g, Carubv10011237m.g, Carubv10007062m.g, Carubv10007502m.g, Carubv10007198m.g, Carubv10010408m.g, Carubv10025029m.g, Carubv10019169m.g, Carubv10020132m.g, Carubv10026051m.g, Carubv10017683m.g,
Carubv10025937m.g, Carubv10010355m.g, Carubv10027533m.g, Carubv10001931m.g, Carubv10008627m.g, Carubv10002232m.g, Carubv10017175m.g, Carubv10021873m.g, Carubv10010538m.g, Carubv10003903m.g, Carubv10015111m.g, Carubv10018123m.g, Carubv10025156m.g, Carubv10027682m.g, Carubv10003496m.g, Carubv10011271m.g, Carubv10007241m.g, Carubv10028307m.g, Carubv10025204m.g, Carubv10012727m.g, Carubv10012537m.g, Carubv10013169m.g, Carubv10010175m.g, Carubv10018526m.g, Carubv10006996m.g,
Carubv10019081m.g, Carubv10003725m.g, Carubv10027072m.g, Carubv10015066m.g, Carubv10026106m.g, Carubv10006590m.g, Carubv10020709m.g, Carubv10022171m.g, Carubv10018919m.g, Carubv10028229m.g, Carubv10001861m.g, Carubv10000893m.g, Carubv10022232m.g, Carubv10025183m.g, Carubv10004211m.g, Carubv10009443m.g, Carubv10022926m.g, Carubv10013281m.g, Carubv10015717m.g, Carubv10015513m.g, Carubv10018160m.g, Carubv10010597m.g, Carubv10020135m.g, Carubv10015849m.g, Carubv10021342m.g,
Carubv10011226m.g, Carubv10021954m.g, Carubv10012133m.g, Carubv10011779m.g, Carubv10011371m.g, Carubv10015819m.g, Carubv10019187m.g, Carubv10024876m.g, Carubv10019280m.g, Carubv10024924m.g, Carubv10015420m.g, Carubv10011397m.g, Carubv10009799m.g, Carubv10014539m.g, Carubv10003795m.g, Carubv10000997m.g, Carubv10017495m.g, Carubv10025440m.g, Carubv10005035m.g, Carubv10015627m.g, Carubv10008238m.g, Carubv10028066m.g, Carubv10003710m.g, Carubv10000237m.g, Carubv10001894m.g,
Carubv10013264m.g, Carubv10024948m.g, Carubv10003602m.g, Carubv10025477m.g, Carubv10007755m.g, Carubv10000488m.g, Carubv10016376m.g, Carubv10017957m.g, Carubv10026195m.g, Carubv10026887m.g, Carubv10012989m.g, Carubv10006615m.g, Carubv10003535m.g, Carubv10026262m.g, Carubv10000373m.g, Carubv10021525m.g, Carubv10003270m.g, Carubv10011969m.g, Carubv10017069m.g, Carubv10007996m.g, Carubv10004360m.g, Carubv10025749m.g, Carubv10019455m.g, Carubv10028186m.g, Carubv10011234m.g,
Carubv10009878m.g, Carubv10019825m.g, Carubv10013805m.g, Carubv10015340m.g, Carubv10024591m.g, Carubv10020853m.g, Carubv10006601m.g, Carubv10000468m.g, Carubv10024861m.g, Carubv10011062m.g, Carubv10005788m.g, Carubv10020598m.g, Carubv10019137m.g, Carubv10025050m.g, Carubv10025113m.g, Carubv10020877m.g, Carubv10010489m.g, Carubv10019286m.g, Carubv10025196m.g, Carubv10025227m.g, Carubv10017755m.g, Carubv10011317m.g, Carubv10020810m.g, Carubv10025297m.g, Carubv10022414m.g,
Carubv10027020m.g, Carubv10011722m.g, Carubv10013834m.g, Carubv10023633m.g, Carubv10013778m.g, Carubv10011731m.g, Carubv10012007m.g, Carubv10010109m.g, Carubv10022876m.g, Carubv10018280m.g, Carubv10000580m.g, Carubv10010050m.g, Carubv10008253m.g, Carubv10022427m.g, Carubv10015865m.g, Carubv10006531m.g, Carubv10025969m.g, Carubv10002453m.g, Carubv10017065m.g, Carubv10018988m.g, Carubv10025599m.g, Carubv10018419m.g, Carubv10018681m.g, Carubv10019188m.g, Carubv10009994m.g,
Carubv10021764m.g, Carubv10007938m.g, Carubv10022147m.g, Carubv10021297m.g, Carubv10027438m.g, Carubv10007850m.g, Carubv10025143m.g, Carubv10023568m.g, Carubv10019083m.g, Carubv10018654m.g, Carubv10027300m.g, Carubv10001657m.g, Carubv10003152m.g, Carubv10010552m.g, Carubv10016188m.g, Carubv10024787m.g, Carubv10002543m.g, Carubv10009215m.g, Carubv10024250m.g, Carubv10004260m.g, Carubv10001368m.g, Carubv10023785m.g, Carubv10025920m.g, Carubv10020155m.g, Carubv10005714m.g,
Carubv10025637m.g, Carubv10027812m.g, Carubv10015844m.g, Carubv10025499m.g, Carubv10022691m.g, Carubv10003213m.g, Carubv10021518m.g, Carubv10022194m.g, Carubv10001149m.g, Carubv10026928m.g, Carubv10001772m.g, Carubv10018562m.g, Carubv10000748m.g, Carubv10016301m.g, Carubv10003064m.g, Carubv10005068m.g, Carubv10023784m.g, Carubv10016113m.g, Carubv10021033m.g, Carubv10009740m.g, Carubv10007174m.g, Carubv10008133m.g, Carubv10018373m.g, Carubv10003721m.g, Carubv10002579m.g,
Carubv10015092m.g, Carubv10028465m.g, Carubv10017729m.g, Carubv10019567m.g, Carubv10013344m.g, Carubv10001432m.g, Carubv10015341m.g, Carubv10019452m.g, Carubv10023706m.g, Carubv10002775m.g, Carubv10013865m.g, Carubv10018751m.g, Carubv10001655m.g, Carubv10015415m.g, Carubv10024067m.g, Carubv10011797m.g, Carubv10018334m.g, Carubv10027565m.g, Carubv10003614m.g, Carubv10019368m.g, Carubv10008622m.g, Carubv10027774m.g, Carubv10015630m.g, Carubv10012420m.g, Carubv10020608m.g,
Carubv10008630m.g, Carubv10027997m.g, Carubv10022767m.g, Carubv10023206m.g, Carubv10003978m.g, Carubv10022991m.g, Carubv10001265m.g, Carubv10019195m.g, Carubv10027653m.g, Carubv10020251m.g, Carubv10007184m.g, Carubv10010519m.g, Carubv10013550m.g, Carubv10013272m.g, Carubv10006740m.g, Carubv10006790m.g, Carubv10023414m.g, Carubv10014040m.g, Carubv10002774m.g, Carubv10024644m.g, Carubv10022183m.g

Regulon: Carubv10012147m.g targets
